2-deoxy-D-ribose 1-phosphate degradation in Talaromyces pinophilus

Class: Carbohydrate degradation. Proteins placed by automatic annotation (unreviewed entries).

Sub-pathway: D-glyceraldehyde 3-phosphate and acetaldehyde from 2-deoxy-alpha-D-ribose 1-phosphate
Step 2 of 2: deoxyribose-phosphate aldolase (EC 4.1.2.4). Genes: TCE0_015r01792 (A0A6V8H018), TCE0_060f18938 (A0A6V8HP81)
  2-deoxy-D-ribose 5-phosphate = D-glyceraldehyde 3-phosphate + acetaldehyde [RHEA:12821]
